Oxidative Phosphorylation in Catenovulum maritimum Q1
Subsystem of EMBL GEMs Catenovulum maritimum Q1, a genome-scale metabolic model of Catenovulum maritimum Q1. It holds 18 reactions and 28 genes.
The model file names no subsystems; reactions are grouped by the subsystem or pathway that their identifiers have in BiGG, VMH, KEGG or MetaCyc, so a group may be only a fragment of its pathway.

1. Cytochrome oxidase bd (ubiquinol-8: 2 protons) (periplasm) (CYTBDpp)
   2 H+ [cytosol] + 0.5 O2 [cytosol] + Ubiquinol-8 [cytosol] => H2O [cytosol] + Ubiquinone-8 [cytosol] + 2 H+ [periplasm]
   Genes: WP_048690996.1 and WP_048690999.1

2. Dimethyl sulfoxide reductase (Demethylmenaquinol 8) (periplasm) (DMSOR2pp)
   2-Demethylmenaquinol 8 [cytosol] + Dimethyl sulfoxide [periplasm] => 2-Demethylmenaquinone 8 [cytosol] + Dimethyl sulfide [periplasm] + H2O [periplasm]

3. Glycerol-3-phosphate dehydrogenase (ubiquinone-8) (G3PD5)
   Glycerol 3-phosphate + Ubiquinone-8 => Dihydroxyacetone phosphate + Ubiquinol-8  (cytosol)
   Genes: WP_048692136.1

4. Glucose dehydrogenase (ubiquinone-8 as acceptor) (periplasm) (GLCDpp)
   Ubiquinone-8 [cytosol] + D-Glucose [periplasm] + H2O [periplasm] => Ubiquinol-8 [cytosol] + D-Gluconate [periplasm] + H+ [periplasm]
   Genes: WP_053084595.1

5. L-Lactate dehydrogenase (ubiquinone) (L_LACD2), EC 1.1.2.3
   L-Lactate + Ubiquinone-8 => Pyruvate + Ubiquinol-8  (cytosol)
   Genes: WP_048692835.1 or (WP_048688840.1 and WP_048688842.1 and WP_048688844.1)

6. NAD transhydrogenase (NADTRHD), EC 1.6.1.3
   NAD+ + NADPH => NADH + NADP+  (cytosol)
   Genes: WP_048692614.1 or WP_048693852.1

7. Nitrite Reductase (NADH) (NTRIR2x), EC 1.7.1.4
   5 H+ + 3 NADH + Nitrite => 2 H2O + 3 NAD+ + Ammonium  (cytosol)
   Genes: WP_048691338.1 and WP_048691342.1

8. QRr
   H+ + NADPH + Ubiquinone => NADP+ + Ubiquinol  (cytosol)
   Genes: WP_048689572.1

9. Succinate dehyrdogenase (SUCD4)
   FADH2 + Ubiquinone-8 => FAD + Ubiquinol-8  (cytosol)
   Genes: WP_048692120.1 and WP_048692121.1 and WP_048692122.1 and WP_048692123.1

10. Succinate dehydrogenase (irreversible) (SUCDi)
   Ubiquinone-8 + Succinate => Fumarate + Ubiquinol-8  (cytosol)
   Genes: WP_048692120.1 and WP_048692121.1 and WP_048692122.1 and WP_048692123.1

11. Thioredoxin reductase (NADPH) (TRDR), EC 1.8.1.9
   H+ + NADPH + Oxidized thioredoxin => NADP+ + Reduced thioredoxin  (cytosol)
   Genes: WP_048689850.1 or WP_048692963.1 or (WP_048689850.1 and WP_048690249.1)

12. CYO1b
   0.5 O2 + 2 Ferrocytochrome c C42H53FeN8O6S2 => H2O + 2 Ferricytochrome c  (cytosol)
   Genes: WP_048694002.1 and WP_048694005.1 and WP_048694007.1 and WP_048694177.1

13. CYO1 KT (CYO1_KT)
   2 H+ [cytosol] + Ubiquinol-8 [cytosol] + 2 Ferricytochrome c [cytosol] => Ubiquinone-8 [cytosol] + 2 H+ [periplasm] + 2 Ferrocytochrome c C42H53FeN8O6S2 [cytosol]
   Genes: WP_048692529.1 and WP_048692531.1 and WP_048692532.1

14. L-Lactate dehydrogenase (menaquinone) (L_LACD3), EC 1.1.2.3
   L-Lactate + Menaquinone 8 => Menaquinol 8 + Pyruvate  (cytosol)
   Genes: WP_048692835.1 or (WP_048688840.1 and WP_048688842.1 and WP_048688844.1)

15. Tetrathionate Dehydrogenase menaquinone 8  periplasm (TETDHpp1)
   Menaquinol 8 [cytosol] + Tetrathionate [periplasm] => Menaquinone 8 [cytosol] + 2 H+ [periplasm] + 2 Thiosulfate [periplasm]

16. NADH dehydrogenase (menaquinone-8 & 0 protons) (NADH10)
   H+ + Menaquinone 8 + NADH => Menaquinol 8 + NAD+  (cytosol)
   Genes: WP_048689549.1

17. Trimethylamine N-oxide reductase (menaquinol 8) (periplasm) (TMAOR1pp)
   Menaquinol 8 [cytosol] + H+ [periplasm] + Trimethylamine N-oxide [periplasm] => Menaquinone 8 [cytosol] + H2O [periplasm] + Trimethylamine [periplasm]

18. NADPH Quinone Reductase (Menaquinone-8) (NADPHQR3)
   H+ + Menaquinone 8 + NADPH => Menaquinol 8 + NADP+  (cytosol)
   Genes: WP_048689549.1